Organism: Salibacterium qingdaonense. Proteins placed by automatic annotation (unreviewed entries).

Sub-pathway: 5-aminolevulinate from L-glutamyl-tRNA(Glu)
Step 1 of 2: glutamyl-tRNA reductase (EC 1.2.1.70). Genes: hemA (SAMN04488054_11317, A0A1I4MS64)
  (S)-4-amino-5-oxopentanoate + tRNA(Glu) + NADP(+) = L-glutamyl-tRNA(Glu) + NADPH + H(+) [RHEA:12344]
Step 2 of 2: glutamate-1-semialdehyde 2,1-aminomutase (EC 5.4.3.8). Genes: hemL (SAMN04488054_1126, A0A1I4MI57), hemL (SAMN04488054_11322, A0A1I4MRK1)
  (S)-4-amino-5-oxopentanoate = 5-aminolevulinate [RHEA:14265]

Sub-pathway: coproporphyrinogen-III from 5-aminolevulinate
Step 1 of 4: porphobilinogen synthase (EC 4.2.1.24). Genes: SAMN04488054_11321 (A0A1I4MRQ6)
  2 5-aminolevulinate = porphobilinogen + 2 H2O + H(+) [RHEA:24064]
Step 3 of 4: uroporphyrinogen-III synthase (EC 4.2.1.75). Genes: SAMN04488054_11320 (A0A1I4MS79)
  hydroxymethylbilane = uroporphyrinogen III + H2O [RHEA:18965]
Step 4 of 4: uroporphyrinogen decarboxylase (EC 4.1.1.37). Genes: hemE (SAMN04488054_10372, A0A1I4JCN3)
  uroporphyrinogen III + 4 H(+) = coproporphyrinogen III + 4 CO2 [RHEA:19865]

Pathway: protoporphyrin-IX biosynthesis (porphyrin-containing compound metabolism) in Salibacterium qingdaonense.
